Clusters of the STRING functional association network
Organism: Oryza punctata

Mixed, incl. Transmembrane protein GPR107/GPR108-like, and Transmembrane protein 230: A0A0E0JGG5, A0A0E0JQQ5, A0A0E0JW91, A0A0E0K774, A0A0E0KI45, A0A0E0KSM5, A0A0E0L0E9, A0A0E0L0L3, A0A0E0L3H4, A0A0E0L7D2, A0A0E0MI54, A0A0E0MJ84
Plant invertase/pectin methylesterase inhibitor, and Transmembrane protein GPR107/GPR108-like: A0A0E0JGG5, A0A0E0KI45, A0A0E0L0L3, A0A0E0L7D2, A0A0E0MI54
Transmembrane protein 230, and Lung seven transmembrane receptor: A0A0E0JQQ5, A0A0E0JW91, A0A0E0KSM5, A0A0E0L0E9, A0A0E0L3H4, A0A0E0MJ84
TBC/RABGAPs: A0A0E0JSH8, A0A0E0K6M7, A0A0E0KPK8, A0A0E0M7K9, A0A0E0MFF3
Mixed, incl. Branched-chain amino acid transmembrane transporter activity, and Regulation of systemic acquired resistance: A0A0E0JDN3, A0A0E0JHX8, A0A0E0JJE1, A0A0E0JS21, A0A0E0K435, A0A0E0K4S9, A0A0E0K9G3, A0A0E0KEW9, A0A0E0KGW2, A0A0E0KI41, A0A0E0KIN9, A0A0E0KIP0, A0A0E0KJN8, A0A0E0KKQ0, A0A0E0KPN1, A0A0E0KVT2, A0A0E0KVT3, A0A0E0L1P1, A0A0E0L3U7, A0A0E0L4S2, A0A0E0L987, A0A0E0L999, A0A0E0LA11, A0A0E0LB66, A0A0E0LFM5, A0A0E0LGH6, A0A0E0LMB0, A0A0E0M033, A0A0E0M1A0, A0A0E0M1T6, A0A0E0M7D9, A0A0E0M8Z9, A0A0E0MB05, A0A0E0MGC2, A0A0E0MGQ9, A0A0E0MJX1
Mixed, incl. Branched-chain amino acid transmembrane transporter activity, and NPR1 interacting: A0A0E0JDN3, A0A0E0JHX8, A0A0E0JJE1, A0A0E0K9G3, A0A0E0KGW2, A0A0E0KIN9, A0A0E0KIP0, A0A0E0KJN8, A0A0E0KKQ0, A0A0E0KPN1, A0A0E0KVT2, A0A0E0KVT3, A0A0E0L1P1, A0A0E0L3U7, A0A0E0L4S2, A0A0E0LA11, A0A0E0LB66, A0A0E0LFM5, A0A0E0LGH6, A0A0E0M033, A0A0E0M1A0, A0A0E0M1T6, A0A0E0M7D9, A0A0E0M8Z9, A0A0E0MGC2, A0A0E0MJX1
Mixed, incl. NPR1 interacting, and Protein of unknown function DUF1719: A0A0E0JDN3, A0A0E0JJE1, A0A0E0KIN9, A0A0E0KIP0, A0A0E0KJN8, A0A0E0KKQ0, A0A0E0KPN1, A0A0E0KVT2, A0A0E0KVT3, A0A0E0L1P1, A0A0E0L3U7, A0A0E0LB66, A0A0E0LGH6, A0A0E0M033, A0A0E0M1A0, A0A0E0MGC2
Mixed, incl. NPR1 interacting, and Protein of unknown function DUF1719: A0A0E0JDN3, A0A0E0JJE1, A0A0E0KJN8, A0A0E0KPN1, A0A0E0KVT2, A0A0E0KVT3, A0A0E0L1P1, A0A0E0LB66, A0A0E0LGH6, A0A0E0M1A0
Mixed, incl. NPR1 interacting, and Response to chitin: A0A0E0JJE1, A0A0E0KVT2, A0A0E0KVT3, A0A0E0LGH6, A0A0E0M1A0
Branched-chain amino acid transmembrane transporter activity, and Regulation of TP53 Degradation: A0A0E0JHX8, A0A0E0K9G3, A0A0E0KGW2, A0A0E0L4S2, A0A0E0LA11, A0A0E0LFM5, A0A0E0M1T6, A0A0E0M7D9, A0A0E0M8Z9, A0A0E0MJX1
Regulation of TP53 Degradation, and Branched-chain amino acid transmembrane transporter activity: A0A0E0KGW2, A0A0E0L4S2, A0A0E0LA11, A0A0E0M1T6, A0A0E0MJX1
Mixed, incl. Putative cell wall protein, and Protein of unknown function DUF829, TMEM53: A0A0E0JS21, A0A0E0K435, A0A0E0K4S9, A0A0E0KEW9, A0A0E0KI41, A0A0E0L987, A0A0E0L999, A0A0E0LMB0, A0A0E0MB05, A0A0E0MGQ9
Putative cell wall protein, and Glycolipid transfer protein domain: A0A0E0K435, A0A0E0K4S9, A0A0E0KI41, A0A0E0LMB0, A0A0E0MB05
Sulfation, and Alpha-mannosidase activity: A0A0E0JHP6, A0A0E0JWT0, A0A0E0JWT3, A0A0E0JXX9, A0A0E0JZL9, A0A0E0K1W5, A0A0E0K1W7, A0A0E0K3P6, A0A0E0K6C4, A0A0E0K7D6, A0A0E0KPE2, A0A0E0KRW9, A0A0E0KT07, A0A0E0KUV7, A0A0E0KZQ0, A0A0E0L677, A0A0E0L9X2, A0A0E0LA16, A0A0E0LA17, A0A0E0LA20, A0A0E0LDH2, A0A0E0LDP3, A0A0E0LH54, A0A0E0LH57, A0A0E0LN35, A0A0E0LSQ9, A0A0E0LTG7, A0A0E0LTG9, A0A0E0LTH0, A0A0E0LTJ7, A0A0E0LTK0, A0A0E0LWU9, A0A0E0LWV0, A0A0E0LWV1, A0A0E0LWV4, A0A0E0LYW9, A0A0E0LYX1, A0A0E0LYX3, A0A0E0LYX6, A0A0E0LYX7, A0A0E0M4C1, A0A0E0M5E7, A0A0E0M664, A0A0E0M7A2, A0A0E0MBC0, A0A0E0MCA6, A0A0E0MEF2, A0A0E0MFH4, A0A0E0MFP0, A0A0E0MFP2, A0A0E0MFP5, A0A0E0MFW0, A0A0E0MII2
Sulfation, and Alpha-mannosidase activity: A0A0E0JHP6, A0A0E0JXX9, A0A0E0K1W5, A0A0E0K1W7, A0A0E0K3P6, A0A0E0K6C4, A0A0E0K7D6, A0A0E0KPE2, A0A0E0KRW9, A0A0E0KT07, A0A0E0KUV7, A0A0E0KZQ0, A0A0E0L677, A0A0E0L9X2, A0A0E0LA16, A0A0E0LA17, A0A0E0LA20, A0A0E0LDP3, A0A0E0LH54, A0A0E0LH57, A0A0E0LN35, A0A0E0LSQ9, A0A0E0LTG7, A0A0E0LTG9, A0A0E0LTH0, A0A0E0LTJ7, A0A0E0LTK0, A0A0E0LWU9, A0A0E0LWV0, A0A0E0LWV1, A0A0E0LWV4, A0A0E0LYW9, A0A0E0LYX1, A0A0E0LYX3, A0A0E0LYX6, A0A0E0LYX7, A0A0E0M4C1, A0A0E0M5E7, A0A0E0M664, A0A0E0MBC0, A0A0E0MCA6, A0A0E0MEF2, A0A0E0MFH4, A0A0E0MFP0, A0A0E0MFP2, A0A0E0MFP5, A0A0E0MFW0, A0A0E0MII2
Sulfation, and Alpha-mannosidase activity: A0A0E0JHP6, A0A0E0JXX9, A0A0E0K1W5, A0A0E0K1W7, A0A0E0K3P6, A0A0E0K6C4, A0A0E0K7D6, A0A0E0KPE2, A0A0E0KRW9, A0A0E0KT07, A0A0E0KUV7, A0A0E0KZQ0, A0A0E0L677, A0A0E0L9X2, A0A0E0LA16, A0A0E0LA17, A0A0E0LA20, A0A0E0LDP3, A0A0E0LH54, A0A0E0LH57, A0A0E0LN35, A0A0E0LTG7, A0A0E0LTG9, A0A0E0LTJ7, A0A0E0LTK0, A0A0E0LWU9, A0A0E0LWV0, A0A0E0LWV1, A0A0E0LWV4, A0A0E0LYX3, A0A0E0LYX6, A0A0E0LYX7, A0A0E0M4C1, A0A0E0M5E7, A0A0E0M664, A0A0E0MBC0, A0A0E0MCA6, A0A0E0MEF2, A0A0E0MFH4, A0A0E0MFP0, A0A0E0MFP2, A0A0E0MFW0, A0A0E0MII2
Sulfation, and Alpha-mannosidase activity: A0A0E0JXX9, A0A0E0K1W5, A0A0E0K1W7, A0A0E0K3P6, A0A0E0K6C4, A0A0E0K7D6, A0A0E0KPE2, A0A0E0KRW9, A0A0E0KT07, A0A0E0KUV7, A0A0E0KZQ0, A0A0E0L677, A0A0E0L9X2, A0A0E0LA16, A0A0E0LA17, A0A0E0LA20, A0A0E0LDP3, A0A0E0LH54, A0A0E0LH57, A0A0E0LN35, A0A0E0LTG9, A0A0E0LTJ7, A0A0E0LTK0, A0A0E0LWU9, A0A0E0LWV0, A0A0E0LWV1, A0A0E0LWV4, A0A0E0LYX6, A0A0E0LYX7, A0A0E0M5E7, A0A0E0M664, A0A0E0MBC0, A0A0E0MCA6, A0A0E0MEF2, A0A0E0MFH4, A0A0E0MFP0, A0A0E0MFW0, A0A0E0MII2
Sulfation, and Alpha-mannosidase activity: A0A0E0JXX9, A0A0E0K1W5, A0A0E0K1W7, A0A0E0K6C4, A0A0E0K7D6, A0A0E0KPE2, A0A0E0KRW9, A0A0E0KUV7, A0A0E0KZQ0, A0A0E0L677, A0A0E0L9X2, A0A0E0LA16, A0A0E0LA20, A0A0E0LDP3, A0A0E0LH54, A0A0E0LH57, A0A0E0LN35, A0A0E0LTJ7, A0A0E0LTK0, A0A0E0LWU9, A0A0E0LWV0, A0A0E0LWV1, A0A0E0LYX6, A0A0E0LYX7, A0A0E0M5E7, A0A0E0M664, A0A0E0MBC0, A0A0E0MCA6, A0A0E0MEF2, A0A0E0MFH4, A0A0E0MFW0, A0A0E0MII2
Cytosolic sulfonation of small molecules, and Alpha-mannosidase activity: A0A0E0JXX9, A0A0E0K1W5, A0A0E0K1W7, A0A0E0K6C4, A0A0E0K7D6, A0A0E0KRW9, A0A0E0KUV7, A0A0E0KZQ0, A0A0E0L677, A0A0E0L9X2, A0A0E0LA16, A0A0E0LA20, A0A0E0LDP3, A0A0E0LH54, A0A0E0LH57, A0A0E0LN35, A0A0E0LTJ7, A0A0E0LTK0, A0A0E0LWU9, A0A0E0LWV1, A0A0E0M5E7, A0A0E0MBC0, A0A0E0MCA6, A0A0E0MEF2, A0A0E0MFH4, A0A0E0MFW0, A0A0E0MII2
Mixed, incl. Alpha-mannosidase activity, and Catalytic activity, acting on a glycoprotein: A0A0E0JXX9, A0A0E0K1W5, A0A0E0K1W7, A0A0E0K6C4, A0A0E0K7D6, A0A0E0KRW9, A0A0E0KUV7, A0A0E0KZQ0, A0A0E0L677, A0A0E0L9X2, A0A0E0LA20, A0A0E0LDP3, A0A0E0LH57, A0A0E0LN35, A0A0E0LWU9, A0A0E0M5E7, A0A0E0MBC0, A0A0E0MCA6, A0A0E0MEF2, A0A0E0MFH4, A0A0E0MFW0, A0A0E0MII2
Alpha-mannosidase activity, and Catalytic activity, acting on a glycoprotein: A0A0E0JXX9, A0A0E0K1W5, A0A0E0K1W7, A0A0E0K6C4, A0A0E0K7D6, A0A0E0KRW9, A0A0E0KUV7, A0A0E0KZQ0, A0A0E0L677, A0A0E0L9X2, A0A0E0LWU9, A0A0E0M5E7, A0A0E0MBC0, A0A0E0MEF2, A0A0E0MFH4, A0A0E0MFW0, A0A0E0MII2
Alpha-mannosidase activity, and GNT-I family: A0A0E0K1W5, A0A0E0K1W7, A0A0E0K6C4, A0A0E0K7D6, A0A0E0KUV7, A0A0E0KZQ0, A0A0E0L677, A0A0E0L9X2, A0A0E0M5E7, A0A0E0MBC0, A0A0E0MFW0, A0A0E0MII2
N-glycan processing, and Mannose metabolic process: A0A0E0K6C4, A0A0E0KUV7, A0A0E0KZQ0, A0A0E0L677, A0A0E0L9X2, A0A0E0MBC0, A0A0E0MII2
Mixed, incl. Terpene cyclases, class 1, plant, and Proline-rich nuclear receptor coactivator motif: A0A0E0JEI4, A0A0E0JI01, A0A0E0KE03, A0A0E0LR67, A0A0E0M7U0, A0A0E0MCU0, A0A0E0MGJ0
Beta-L-arabinofuranosidase, GH127, and Lumenal side of membrane: A0A0E0JWT0, A0A0E0JWT3, A0A0E0JZL9, A0A0E0LDH2, A0A0E0M7A2
Magnesium ion transmembrane transport, and Sec20: A0A0E0JRI6, A0A0E0JRN4, A0A0E0JRU8, A0A0E0JSI3, A0A0E0K8I8, A0A0E0KE55, A0A0E0KHI6, A0A0E0KIW1, A0A0E0KQS6, A0A0E0KSB7, A0A0E0KSE8, A0A0E0KXA9, A0A0E0L2R0, A0A0E0L2W8, A0A0E0LCD1, A0A0E0LFL5, A0A0E0LFP7, A0A0E0LKA4, A0A0E0LNV2, A0A0E0M984, A0A0E0M986, A0A0E0MAB9, A0A0E0MDI9
Magnesium ion transmembrane transport, and Sec20: A0A0E0JRI6, A0A0E0JSI3, A0A0E0K8I8, A0A0E0KE55, A0A0E0KHI6, A0A0E0KIW1, A0A0E0KQS6, A0A0E0KSB7, A0A0E0KSE8, A0A0E0KXA9, A0A0E0L2R0, A0A0E0LCD1, A0A0E0LFL5, A0A0E0LFP7, A0A0E0LKA4, A0A0E0LNV2, A0A0E0MAB9, A0A0E0MDI9
Magnesium transporter MRS2-like, and LETM1/MDM38-like: A0A0E0JRI6, A0A0E0JSI3, A0A0E0K8I8, A0A0E0KHI6, A0A0E0KIW1, A0A0E0KQS6, A0A0E0KSB7, A0A0E0KSE8, A0A0E0KXA9, A0A0E0LCD1, A0A0E0LFL5, A0A0E0LKA4, A0A0E0MAB9
Magnesium transporter MRS2-like: A0A0E0K8I8, A0A0E0KHI6, A0A0E0KSE8, A0A0E0LKA4, A0A0E0MAB9
LETM1/MDM38-like, and Magnesium transporter MRS2-like: A0A0E0JRI6, A0A0E0JSI3, A0A0E0KSB7, A0A0E0KXA9, A0A0E0LFL5
Beta-glucuronidase activity: A0A0E0K6E8, A0A0E0KAE8, A0A0E0L8J4, A0A0E0LKL4, A0A0E0MNZ2
Proton-dependent oligopeptide transporter family: A0A0E0JIQ0, A0A0E0JP08, A0A0E0JRL6, A0A0E0JRM2, A0A0E0JSD4, A0A0E0JSN2, A0A0E0K152, A0A0E0K3Y9, A0A0E0K4F8, A0A0E0KB05, A0A0E0KKW2, A0A0E0KQZ2, A0A0E0KRK4, A0A0E0KS74, A0A0E0KUN1, A0A0E0KW99, A0A0E0KWA0, A0A0E0L2H8, A0A0E0L2H9, A0A0E0L2I1, A0A0E0L9U6, A0A0E0LA74, A0A0E0LB33, A0A0E0LFF1, A0A0E0LI22, A0A0E0M4Z1, A0A0E0M4Z4, A0A0E0M4Z9, A0A0E0M503, A0A0E0M5H7, A0A0E0M709, A0A0E0MEP6, A0A0E0MF25, A0A0E0MKV7, A0A0E0MQ30
Proton-dependent oligopeptide transporter family: A0A0E0JIQ0, A0A0E0JP08, A0A0E0JRL6, A0A0E0JRM2, A0A0E0JSN2, A0A0E0K152, A0A0E0K3Y9, A0A0E0K4F8, A0A0E0KKW2, A0A0E0KQZ2, A0A0E0KRK4, A0A0E0KUN1, A0A0E0KW99, A0A0E0KWA0, A0A0E0L2H8, A0A0E0L2H9, A0A0E0L2I1, A0A0E0L9U6, A0A0E0LB33, A0A0E0LI22, A0A0E0M4Z1, A0A0E0M4Z4, A0A0E0M503, A0A0E0M5H7, A0A0E0M709, A0A0E0MF25, A0A0E0MKV7, A0A0E0MQ30
Proton-dependent oligopeptide transporter family: A0A0E0JIQ0, A0A0E0JP08, A0A0E0JRL6, A0A0E0JRM2, A0A0E0JSN2, A0A0E0K152, A0A0E0K3Y9, A0A0E0K4F8, A0A0E0KQZ2, A0A0E0KRK4, A0A0E0KUN1, A0A0E0KW99, A0A0E0KWA0, A0A0E0L2H9, A0A0E0L9U6, A0A0E0LB33, A0A0E0LI22, A0A0E0M4Z1, A0A0E0M503, A0A0E0M5H7, A0A0E0MF25, A0A0E0MKV7, A0A0E0MQ30
Proton-dependent oligopeptide transporter family: A0A0E0JP08, A0A0E0JRL6, A0A0E0JRM2, A0A0E0K152, A0A0E0K3Y9, A0A0E0K4F8, A0A0E0KQZ2, A0A0E0KUN1, A0A0E0KW99, A0A0E0KWA0, A0A0E0L2H9, A0A0E0L9U6, A0A0E0LB33, A0A0E0LI22, A0A0E0M4Z1, A0A0E0M503, A0A0E0MF25, A0A0E0MKV7
Proton-dependent oligopeptide transporter family: A0A0E0JP08, A0A0E0JRL6, A0A0E0K152, A0A0E0K3Y9, A0A0E0KQZ2, A0A0E0KW99, A0A0E0L2H9, A0A0E0L9U6, A0A0E0LB33, A0A0E0M503, A0A0E0MF25
Proton-dependent oligopeptide transporter family: A0A0E0K152, A0A0E0K3Y9, A0A0E0KW99, A0A0E0L2H9, A0A0E0L9U6
Mixed, incl. Protein of unknown function (DUF677), and Photosystem I assembly: A0A0E0JGP1, A0A0E0JLV2, A0A0E0JPT8, A0A0E0JPU0, A0A0E0K8S9, A0A0E0KAJ7
Protein of unknown function DUF599, and Glutamine transport: A0A0E0LFI5, A0A0E0LRB0, A0A0E0LWZ9, A0A0E0M2W5, A0A0E0MDE2
SAM dependent carboxyl methyltransferase: A0A0E0JMX7, A0A0E0K4I3, A0A0E0KXF2, A0A0E0L9V3, A0A0E0L9V8, A0A0E0L9V9, A0A0E0L9W4, A0A0E0LAY3, A0A0E0LAY4, A0A0E0LAZ4, A0A0E0LAZ5, A0A0E0LAZ6, A0A0E0LB62, A0A0E0MED9, A0A0E0MEE0, A0A0E0MEE2, A0A0E0MEF4
